# Ubiquinone and other terpenoid-quinone biosynthesis - Diaphorina citri (Asian citrus psyllid)
KEGG pathway dci00130
Organism: Diaphorina citri (Asian citrus psyllid) (Eukaryotes > Animals > Insects > other Insecta)
Genes are placed on KEGG's reference pathway by orthology. The organism may not use every step.
Class: Metabolism > Metabolism of cofactors and vitamins

[Reactions]
* 4-Hydroxybenzoate + all-trans-Polyprenyl diphosphate => 4-Hydroxy-3-polyprenylbenzoate. all-trans-Polyprenyl diphosphate + 4-Hydroxybenzoate <=> 4-Hydroxy-3-polyprenylbenzoate + Diphosphate (R05000, EC 2.5.1.39). Catalysed by 4-hydroxybenzoate polyprenyltransferase: Coq2 (103512307).
* 3-Methoxy-4-hydroxy-5-polyprenylbenzoate => 2-Polyprenyl-6-methoxyphenol. 3-Methoxy-4-hydroxy-5-polyprenylbenzoate <=> 2-Polyprenyl-6-methoxyphenol + CO2 (R08772, EC 4.1.1.130). Catalysed by 4-hydroxy-3-methoxy-5-polyprenylbenzoate decarboxylase: Coq4 (103513611).
* 2-Methoxy-6-all-trans-polyprenyl-1,4-benzoquinol => 5-Methoxy-2-methyl-3-(all-trans-polyprenyl)benzene-1,4-diol. S-Adenosyl-L-methionine + 2-Methoxy-6-all-trans-polyprenyl-1,4-benzoquinol <=> S-Adenosyl-L-homocysteine + 5-Methoxy-2-methyl-3-(all-trans-polyprenyl)benzene-1,4-diol (R09737, EC 2.1.1.201). Catalysed by 2-methoxy-6-polyprenyl-1,4-benzoquinol methylase: 103507768, 103521907.
* 2-Polyprenyl-3-methyl-6-methoxy-1,4-benzoquinone => 2-Polyprenyl-3-methyl-5-hydroxy-6-methoxy-1,4-benzoquinone. 2-Polyprenyl-3-methyl-6-methoxy-1,4-benzoquinone + NADH + Oxygen <=> 2-Polyprenyl-3-methyl-5-hydroxy-6-methoxy-1,4-benzoquinone + NAD+ + H2O (R13408, EC 1.14.13.253). Catalysed by 3-demethoxyubiquinone 3-hydroxylase (NADH): 103510079, 103522043, 103522045.
* Vitamin K1 epoxide => Phylloquinone. Phylloquinone + Oxidized dithiothreitol + H2O <=> Vitamin K1 epoxide + Dithiothreitol (R03511, EC 1.17.4.4). Catalysed by vitamin-K-epoxide reductase (warfarin-sensitive): 103511493, 103511494.
* 2,3-Epoxymenaquinone => Menaquinone. 2,3-Epoxymenaquinone + Dithiothreitol <=> Menaquinone + Oxidized dithiothreitol + H2O (R09992, EC 1.17.4.4). Catalysed by vitamin-K-epoxide reductase (warfarin-sensitive): 103511493, 103511494.
* 2-Polyprenyl-6-methoxy-1,4-benzoquinone + S-Adenosyl-L-methionine <=> 2-Polyprenyl-3-methyl-6-methoxy-1,4-benzoquinone + S-Adenosyl-L-homocysteine (R08774). Catalysed by 2-methoxy-6-polyprenyl-1,4-benzoquinol methylase: 103507768, 103521907.
